Organism: Streptobacillus felis. Proteins placed by automatic annotation (unreviewed entries).

Sub-pathway: (S)-lactate from pyruvate
Step 1 of 1: L-lactate dehydrogenase (EC 1.1.1.27). Genes: ldh (HP397_00480, A0A7Z0PEL5)
  (S)-lactate + NAD(+) = pyruvate + NADH + H(+) [RHEA:23444]

Pathway: pyruvate fermentation to lactate (fermentation) in Streptobacillus felis.
